Bacterial cellulose biosynthesis in Trabulsiella guamensis ATCC 49490

Class: Glycan metabolism. Proteins placed by automatic annotation (unreviewed entries).

Member: cellulose synthase (UDP-forming) (EC 2.4.1.12). Genes: bcsA (GTGU_03219, A0A085A2Q2)
  [(1->4)-beta-D-glucosyl](n) + UDP-alpha-D-glucose = [(1->4)-beta-D-glucosyl](n+1) + UDP + H(+) [RHEA:19929]
Other members. Genes: bcsC (GTGU_03216, A0A085A2P9), bcsB (GTGU_03218, A0A085A2Q1)
